Target: Cd83
Organism: Rattus norvegicus (translated from human by orthology)
Evidence: text mining, prediction, high-throughput screens or automatic expansion of pathway diagrams; not curated as such by hand
Identifier: A0A8I6ALP3

Text-mined or predicted regulation:
1. Ssrp1 (FACT complex subunit SSRP1) induces transcription of Cd83 [ExTRI; PMID 17475848]
2. Transcription factors without a cited paper, each regulates transcription of Cd83: A0A0G2JSI8 [RegNetwork, TRED, DoRothEA confidence D]; A0A8I5ZMQ8, E2f4, Egr1, Fos, Gata3, Mitf, Tfap2c [PAZAR, DoRothEA confidence D]; Batf, Bcl11a [ReMap, DoRothEA confidence D]; Bhlhe40 [ARACNe-GTEx, ReMap, DoRothEA confidence C]; Ebf1 [ENCODE-proximal]